Organism: Lactobacillus kimbladii. Proteins placed by automatic annotation (unreviewed entries).

Sub-pathway: S-adenosyl-L-methionine from L-methionine
Step 1 of 1: methionine adenosyltransferase (EC 2.5.1.6). Genes: metK (JF75_12970, A0A0F4LHM9)
  L-methionine + ATP + H2O = S-adenosyl-L-methionine + phosphate + diphosphate [RHEA:21080]

Pathway: S-adenosyl-L-methionine biosynthesis (amino-acid biosynthesis) in Lactobacillus kimbladii.
